phytochromobilin biosynthesis

Organism: Brassica oleracea var. oleracea
Source: Boleracea_oleraceaCyc enzyme list, placed on PMN pathways by enzyme name (computationally predicted pathway/genome database)

Identifier: PWY-7170
Pathway class: Cofactor, Carrier, and Vitamin Biosynthesis
Linked pathways: protoheme -> heme b biosynthesis I (aerobic)
Evidence in the reference record: experimental
References: PMID 16428602

Summary (from the reference record of this pathway):
Phytochromes are photoreceptors that respond to red and far-red light in photosynthetic organisms. Phytochromes are dimeric proteins with each monomer covalently attached with a bilin chromophore [PMID 16387836, 20534495]. The plant bilin chromophore (3E)-phytochromobilin is synthesized from heme in the chloroplast. The assembly of phytochrome occurs in the cytoplasm. The committed step in phytochromobilin biosynthesis is catalyzed by heme oxygenase (HO). Although HOs with other regiospecificities were known from bacteria and insects, the Arabidopsis HOs were shown to only produce biliverdin (BV) IXalpha isomer from heme [PMID 19860740]. BV is subsequently reduced in plants to (3Z)- and (3E)-phytochromobilin [PMID 7744741]. It's not clear whether the isomerization of (3Z) to (3E)-phytochromobilin is enzyme catalyzed or spontaneous. Different BV reductases with unique double bond specificities found in different organisms divert BV to distinct end products, such as bilirubin in mammals, phycocyanobilin and phycoerythrobilin in cyanobacteria and red algae, and phytochromobilin in plants and green algae [PMID 11283349].

Steps:
1. protoheme + 3 dioxygen + 6 reduced ferredoxin [iron-sulfur] cluster + 8 H+ => biliverdin-IX-α + Fe2+ + carbon monoxide + 6 oxidized ferredoxin [iron-sulfur] cluster + 3 H2O (EC 1.14.15.20; RXN-17523)
   enzyme: heme oxygenase, encoded by Bo7g065110, Bo5g057380, Bo9g050940, Bo9g050960, Bo5g049320
2. biliverdin-IX-α + 2 reduced ferredoxin [iron-sulfur] cluster + 2 H+ => (3Z)-phytochromobilin + 2 oxidized ferredoxin [iron-sulfur] cluster (EC 1.3.7.4; 1.3.7.4-RXN)
   enzyme: phytochromobilin:ferredoxin oxidoreductase, encoded by Bo3g062170, Bo5g139470
3. (3Z)-phytochromobilin => (3E)-phytochromobilin (EC 5.2.1; RXN-13968)
   no enzyme is linked to this step in the database

Genes (7): Bo7g065110, Bo5g057380, Bo9g050940, Bo9g050960, Bo5g049320, Bo3g062170, Bo5g139470
